MapMan bin: Protein biosynthesis > ribosome biogenesis > large ribosomal subunit (LSU) > LSU processome > pre-60S ribosomal subunit nuclear assembly > assembly factor (SMO4)
Species: Brassica rapa
Database: MapMan bin assignment (PLAZA 5.0)
Identifier: 17.1.2.2.1.8
Parent bin: Protein biosynthesis > ribosome biogenesis > large ribosomal subunit (LSU) > LSU processome > pre-60S ribosomal subunit nuclear assembly

Genes assigned to this bin (2):
- BraA04t18540Z
- BraA05t19165Z
